EMBL GEMs Bacillus farraginis DSM 16013: Transport, Outer Membrane Porin
Organism: Bacillus farraginis DSM 16013
77 reactions and 2 genes.
The model file names no subsystems; reactions are grouped by the subsystem or pathway that their identifiers have in BiGG, VMH, KEGG or MetaCyc, so a group may be only a fragment of its pathway.

1. 23cAMP transport via diffusion (extracellular to periplasm) (23CAMPtex)
   2',3'-Cyclic AMP [extracellular space] <=> 2',3'-Cyclic AMP [periplasm]

2. 23cCMP transport via diffusion (extracellular to periplasm) (23CCMPtex)
   2',3'-Cyclic CMP [extracellular space] <=> 2',3'-Cyclic CMP [periplasm]

3. 23cGMP transport via diffusion (extracellular to periplasm) (23CGMPtex)
   2',3'-Cyclic GMP [extracellular space] <=> 2',3'-Cyclic GMP [periplasm]

4. 23cUMP transport via diffusion (extracellular to periplasm) (23CUMPtex)
   2',3'-Cyclic UMP [extracellular space] <=> 2',3'-Cyclic UMP [periplasm]

5. LalaDgluMdap (tripeptide) transport via diffusion (extracellular to periplasm) (3PEPTtex)
   L-alanine-D-glutamate-meso-2,6-diaminoheptanedioate [extracellular space] <=> L-alanine-D-glutamate-meso-2,6-diaminoheptanedioate [periplasm]

6. Acetoacetate transport via diffusion (extracellular to periplasm) (ACACtex)
   Acetoacetate [extracellular space] <=> Acetoacetate [periplasm]

7. N-Acetyl-D-glucosamine transport via diffusion (extracellular to periplasm) (ACGAtex)
   N-Acetyl-D-glucosamine [extracellular space] <=> N-Acetyl-D-glucosamine [periplasm]

8. Acetate transport via diffusion (extracellular to periplasm) (ACtex)
   Acetate [extracellular space] <=> Acetate [periplasm]
   Genes: WP_058003009.1

9. L-alanine transport via diffusion (extracellular to periplasm) (ALAtex)
   L-Alanine [extracellular space] <=> L-Alanine [periplasm]

10. GlcNAc-anhMurNAc transport via diffusion (extracellular to periplasm) (ANHGMtex)
   N-Acetyl-D-glucosamine(anhydrous)N-Acetylmuramic acid [extracellular space] <=> N-Acetyl-D-glucosamine(anhydrous)N-Acetylmuramic acid [periplasm]

11. L-arabinose transport via diffusion (extracellular to periplasm) (ARBtex)
   L-Arabinose [extracellular space] <=> L-Arabinose [periplasm]

12. L-aspartate transport via diffusion (extracellular to periplasm) (ASPtex)
   L-Aspartate [extracellular space] <=> L-Aspartate [periplasm]

13. Beta-alanine transport via diffusion (extracellular to periplasm) (BALAtex)
   Beta-Alanine [extracellular space] <=> Beta-Alanine [periplasm]

14. Butyrate transport via diffusion (extracellular to periplasm) (BUTtex)
   Butyrate (n-C4:0) [extracellular space] <=> Butyrate (n-C4:0) [periplasm]
   Genes: WP_058003009.1

15. Calcium (Ca+2) transport via diffusion (extracellular to periplasm) (CA2tex), EC 3.6.3.8
   Calcium [extracellular space] <=> Calcium [periplasm]
   Genes: WP_058003009.1

16. Cadmium (Cd+2) transport via diffusion (extracellular to periplasm) (CD2tex)
   Cadmium [extracellular space] <=> Cadmium [periplasm]
   Genes: WP_058003009.1

17. L-Cysteinylglycine transport via diffusion (extracellular to periplasm) (CGLYtex)
   Cys-Gly [extracellular space] <=> Cys-Gly [periplasm]

18. Chloride (Cl-1) transport via diffusion (extracellular to periplasm) (CLtex)
   Chloride [extracellular space] <=> Chloride [periplasm]
   Genes: WP_058003009.1

19. CO2 transport via diffusion (extracellular to periplasm) (CO2tex)
   CO2 [extracellular space] <=> CO2 [periplasm]
   Genes: WP_058003009.1

20. Cobalt (Co+2) transport via diffusion (extracellular to periplasm) (COBALT2tex)
   Co2+ [extracellular space] <=> Co2+ [periplasm]
   Genes: WP_058003009.1

21. L-carnitine transport via diffusion (extracellular to periplasm) (CRNtex)
   L-Carnitine [extracellular space] <=> L-Carnitine [periplasm]

22. Cytosine transport via diffusion (extracellular to periplasm) (CSNtex)
   Cytosine [extracellular space] <=> Cytosine [periplasm]

23. Copper (Cu+2) transport via diffusion (extracellular to periplasm) (CU2tex)
   Cu2+ [extracellular space] <=> Cu2+ [periplasm]
   Genes: WP_058003009.1

24. Copper (Cu+1) transport via diffusion (extracellular to periplasm) (CUtex)
   Cu+ [extracellular space] <=> Cu+ [periplasm]
   Genes: WP_058003009.1

25. Cytidine transport via diffusion (extracellular to periplasm) (CYTDtex)
   Cytidine [extracellular space] <=> Cytidine [periplasm]

26. D-arabinose transport via diffusion (extracellular to periplasm) (DARBtex)
   D Arabinose [extracellular space] <=> D Arabinose [periplasm]
   Genes: WP_083498394.1

27. Decanoate transport via diffusion (extracellular to periplasm) (DCAtex)
   Decanoate (n-C10:0) [extracellular space] <=> Decanoate (n-C10:0) [periplasm]

28. D-serine transport via diffusion (extracellular to periplasm) (DSERtex)
   D-Serine [extracellular space] <=> D-Serine [periplasm]

29. Ethanol transport via diffusion (extracellular to periplasm) (ETOHtex)
   Ethanol [extracellular space] <=> Ethanol [periplasm]
   Genes: WP_058003009.1

30. Iron (II) transport via diffusion (extracellular to periplasm) (FE2tex)
   Fe2+ [extracellular space] <=> Fe2+ [periplasm]
   Genes: WP_058003009.1

31. Iron (III) transport via diffusion (extracellular to periplasm) (FE3tex)
   Fe3+ [extracellular space] <=> Fe3+ [periplasm]
   Genes: WP_058003009.1

32. Formate transport via diffusion (extracellular to periplasm) (FORtex)
   Formate [extracellular space] <=> Formate [periplasm]
   Genes: WP_058003009.1

33. Fructoselysine transporter via diffusion (extracellular) (FRULYStex)
   Fructoselysine [extracellular space] <=> Fructoselysine [periplasm]

34. Glycerophoglycerol transport via diffusion (extracellular to periplasm) (G3PGtex)
   Glycerophosphoglycerol [extracellular space] <=> Glycerophosphoglycerol [periplasm]

35. D-glucuronat transport via diffusion (extracellular to periplasm) (GLCURtex)
   D-Glucuronate [extracellular space] <=> D-Glucuronate [periplasm]
   Genes: WP_058003009.1

36. Glycine betaine transport via diffusion (extracellular to periplasm) (GLYBtex)
   Glycine betaine [extracellular space] <=> Glycine betaine [periplasm]

37. Glycerol-3-phosphate transport via diffusion (extracellular to periplasm) (GLYC3Ptex)
   Glycerol 3-phosphate [extracellular space] <=> Glycerol 3-phosphate [periplasm]

38. Glycerol transport via diffusion (extracellular to periplasm) (GLYCtex)
   Glycerol [extracellular space] <=> Glycerol [periplasm]
   Genes: WP_058003009.1

39. Glycine transport via diffusion (extracellular to periplasm) (GLYtex)
   Glycine [extracellular space] <=> Glycine [periplasm]

40. Guanosine transport via diffusion (extracellular to periplasm) (GSNtex)
   Guanosine [extracellular space] <=> Guanosine [periplasm]

41. H2O transport via diffusion (extracellular to periplasm) (H2Otex)
   H2O [extracellular space] <=> H2O [periplasm]
   Genes: WP_058003009.1 (can also be spontaneous)

42. Hydrogen transport via diffusion (extracellular to periplasm) (H2tex)
   H2 [extracellular space] <=> H2 [periplasm]
   Genes: WP_058003009.1

43. Mercury (Hg+2) transport via diffusion (extracellular to periplasm) (HG2tex)
   Hg2+ [extracellular space] <=> Hg2+ [periplasm]

44. Proton transport via diffusion (extracellular to periplasm) (Htex)
   H+ [extracellular space] <=> H+ [periplasm]
   Genes: WP_058003009.1

45. Hypoxanthine transport via diffusion (extracellular to periplasm) (HYXNtex)
   Hypoxanthine [extracellular space] <=> Hypoxanthine [periplasm]
   Genes: WP_058003009.1

46. L-isoleucine transport via diffusion (extracellular to periplasm) (ILEtex)
   L-Isoleucine [extracellular space] <=> L-Isoleucine [periplasm]
   Genes: WP_058003009.1

47. Potassium transport via diffusion (extracellular to periplasm) (Ktex)
   Potassium [extracellular space] <=> Potassium [periplasm]
   Genes: WP_058003009.1

48. L-alanyl-L-glutamate transport via diffusion (extracellular to periplasm) (LALALGLUtex)
   L-alanine-L-glutamate [extracellular space] <=> L-alanine-L-glutamate [periplasm]

49. L-leucine transport via diffusion (extracellular to periplasm) (LEUtex)
   L-Leucine [extracellular space] <=> L-Leucine [periplasm]
   Genes: WP_058003009.1

50. L-lysine transport via diffusion (extracellular to periplasm) (LYStex)
   L-Lysine [extracellular space] <=> L-Lysine [periplasm]
   Genes: WP_058003009.1

51. Melibiose transport via diffusion (extracellular to periplasm) (MELIBtex)
   Melibiose [extracellular space] <=> Melibiose [periplasm]

52. Methanol transport via diffusion (extracellular to periplasm) (MEOHtex)
   Methanol [extracellular space] <=> Methanol [periplasm]
   Genes: WP_058003009.1

53. Magnesium (Mg+2) transport via diffusion (extracellular to periplasm) (MG2tex)
   Magnesium [extracellular space] <=> Magnesium [periplasm]
   Genes: WP_058003009.1

54. Mannitol transport via diffusion (extracellular to periplasm) (MNLtex)
   D-Mannitol [extracellular space] <=> D-Mannitol [periplasm]

55. Sodium transport via diffusion (extracellular to periplasm) (NAtex)
   Sodium [extracellular space] <=> Sodium [periplasm]
   Genes: WP_058003009.1

56. Ammonia transport via diffusion (extracellular to periplasm) (NH4tex)
   Ammonium [extracellular space] <=> Ammonium [periplasm]
   Genes: WP_058003009.1 (can also be spontaneous)

57. Nickel transport via diffusion (extracellular to periplasm) (NI2tex)
   Nickel [extracellular space] <=> Nickel [periplasm]
   Genes: WP_058003009.1

58. Nitrite transport via diffusion (extracellular to periplasm) (NO2tex)
   Nitrite [extracellular space] <=> Nitrite [periplasm]
   Genes: WP_058003009.1

59. Nitrate transport via diffusion (extracellular to periplasm) (NO3tex)
   Nitrate [extracellular space] <=> Nitrate [periplasm]
   Genes: WP_058003009.1

60. Octanoate transport via diffusion (extracellular to periplasm) (OCTAtex)
   Octanoate (n-C8:0) [extracellular space] <=> Octanoate (n-C8:0) [periplasm]

61. Phosphate transport via diffusion (extracellular to periplasm) (PItex)
   Phosphate [extracellular space] <=> Phosphate [periplasm]
   Genes: WP_058003009.1

62. Pantothenate transport via diffusion (extracellular to periplasm) (PNTOtex)
   (R)-Pantothenate [extracellular space] <=> (R)-Pantothenate [periplasm]

63. Propionate transport via diffusion (PPAtex)
   Propionate (n-C3:0) [extracellular space] <=> Propionate (n-C3:0) [periplasm]
   Genes: WP_058003009.1

64. 3-phenylpropionate transport via diffusion (extracellular to periplasm) (PPPNtex)
   Phenylpropanoate [extracellular space] <=> Phenylpropanoate [periplasm]

65. L-Prolinylglycine transport via diffusion (extracellular to periplasm) (PROGLYtex)
   L-Prolinylglycine [extracellular space] <=> L-Prolinylglycine [periplasm]

66. Putrescine transport via diffusion (extracellular to periplasm) (PTRCtex)
   Putrescine [extracellular space] <=> Putrescine [periplasm]

67. Pyruvate transport via diffusion (extracellular to periplasm) (PYRtex)
   Pyruvate [extracellular space] <=> Pyruvate [periplasm]
   Genes: WP_058003009.1

68. Raffinose transport transport via diffusion extracellular to periplasm (RAFFtex)
   Raffinose [extracellular space] <=> Raffinose [periplasm]
   Genes: WP_083498394.1

69. Salicin transport transport via diffusion extracellular to periplasm (SALCNtex)
   Salicin [extracellular space] <=> Salicin [periplasm]
   Genes: WP_083498394.1

70. L-serine transport via diffusion (extracellular to periplasm) (SERtex)
   L-Serine [extracellular space] <=> L-Serine [periplasm]

71. Shikimate transport via diffusion (extracellular to periplasm) (SKMtex)
   Shikimate [extracellular space] <=> Shikimate [periplasm]

72. Sulfate transport via diffusion (extracellular to periplasm) (SO4tex)
   Sulfate [extracellular space] <=> Sulfate [periplasm]
   Genes: WP_058003009.1

73. Spermidine transport via diffusion (extracellular to periplasm) (SPMDtex)
   Spermidine [extracellular space] <=> Spermidine [periplasm]

74. Taurine transport via diffusion (extracellular to periplasm) (TAURtex)
   Taurine [extracellular space] <=> Taurine [periplasm]
   Genes: WP_058003009.1

75. L-valine transport via diffusion (extracellular to periplasm) (VALtex)
   L-Valine [extracellular space] <=> L-Valine [periplasm]
   Genes: WP_058003009.1

76. L-xylulose transport via diffusion (extracellular to periplasm) (XYLUtex)
   L-Xylulose [extracellular space] <=> L-Xylulose [periplasm]

77. Zinc (Zn+2) transport via diffusion (extracellular to periplasm) (Zn2tex)
   Zinc [extracellular space] <=> Zinc [periplasm]
   Genes: WP_058003009.1

Genes: WP_058003009.1, WP_083498394.1